EMBL GEMs Fictibacillus phosphorivorans G25 29, a genome-scale metabolic model of Fictibacillus phosphorivorans G25 29: subsystems with one or two reactions
The model file names no subsystems; reactions are grouped by the subsystem or pathway that their identifiers have in BiGG, VMH, KEGG or MetaCyc, so a group may be only a fragment of its pathway.

PHAs Metabolism
- (R)-3-Hydroxydodecanoyl-[acyl-carrier protein] + CoA <-> Acyl carrier protein + (R)-3-Hydroxydodecanoyl-CoA in the cytosol. 3 Hydroxyacyl ACPCoA Transacylase, no gene assigned.
- 3-Oxododecanoyl-CoA + H+ + NADPH <-> NADP+ + (R)-3-Hydroxydodecanoyl-CoA in the cytosol. R  Hydroxyacyl CoANADP oxidoreductase, encoded by WP_066397280.1.

Benzoate degradation
- CoA + 3-Oxoadipyl-CoA -> Acetyl-CoA + Succinyl-CoA in the cytosol. 3-oxoadipyl-CoA thiolase (EC 2.3.1.174), encoded by WP_066391453.1 or WP_066395902.1.

Vitamins & Cofactor Biosynthesis
- Acyl carrier protein + H2O -> Apoprotein + H+ + Pantetheine 4'-phosphate in the cytosol. [acyl-carrier-protein] phosphodiesterase (EC 3.1.4.14), encoded by WP_066397777.1.

Propanoate metabolism
- ATP + CoA + Propionate (n-C3:0) -> AMP + Propanoyl-CoA + Diphosphate in the cytosol. Acetyl-CoA synthase (propionate) (EC 6.2.1.17), encoded by WP_066396858.1.
- ATP + Bicarbonate + Propanoyl-CoA -> ADP + H+ + (S)-Methylmalonyl-CoA + Phosphate in the cytosol. Propionyl-CoA carboxylase (EC 6.4.1.3), encoded by WP_066393424.1 or WP_066395948.1.

Alternate Carbon, Butanediol Metabolism
- CoA + NAD+ + R Acetoin -> Acetaldehyde + Acetyl-CoA + H+ + NADH in the cytosol. Acetoin dehydrogenase, encoded by WP_066396860.1 and WP_066396861.1 and WP_066396862.1.

Pyruvate Met
- Acetyl phosphate + H2O -> Acetate + H+ + Phosphate in the cytosol. Acylphosphatase (2) (EC 3.6.1.7), no gene assigned.

Purine metabolism (De novo)
- 5-amino-1-(5-phospho-D-ribosyl)imidazole + ATP + CO2 + H2O -> 5-amino-1-(5-phospho-D-ribosyl)imidazole-4-carboxylate + ADP + 2 H+ + Phosphate in the cytosol. Phosphoribosylaminoimidazole carboxylase  ATP dependent, encoded by WP_066390815.1 and WP_066390816.1.

Stickland Reaction
- 2-Oxoglutarate + D-Alanine <-> D-Glutamate + Pyruvate in the cytosol. D-alanine transaminase (EC 2.6.1.21), encoded by WP_066394078.1.

Redox Metabolism
- Formaldehyde + H2O + NAD+ -> Formate + 2 H+ + NADH in the cytosol. Aldehyde dehydrogenase  formaldehyde  NAD (EC 1.2.1.46), encoded by WP_066391353.1 or WP_066399821.1.

Sulfur metabolism
- Adenosine 5'-phosphosulfate + Reduced thioredoxin -> AMP + 2 H+ + Sulfite + Oxidized thioredoxin in the cytosol. Adenosine 5'-phosphosulfate reductase; (EC 1.8.4.10), encoded by WP_066394299.1.

ATP-driven transport
- ATP [cytosol] + H2O [cytosol] + L-Arginine [extracellular space] -> ADP [cytosol] + L-Arginine [cytosol] + H+ [cytosol] + Phosphate [cytosol]. L-arginine transport via ABC system (EC 3.6.3.21), encoded by WP_066395961.1 and WP_066395966.1 and WP_066395967.1.

Glycine, serine and threonine metabolism
- Betaine aldehyde + H2O + NAD+ -> Glycine betaine + 2 H+ + NADH in the cytosol. Betaine-aldehyde dehydrogenase (EC 1.2.1.8), encoded by WP_066391450.1.
- Glycine + H+ + Lipoylprotein -> CO2 + S Aminomethyldihydrolipoylprotein in the cytosol. Glycine-cleavage complex (EC 1.4.4.2), encoded by WP_066396082.1 and WP_066396085.1.

Alternate Carbon and Nitrogen source, Amines and Polyamines Metabolism
- Betaine aldehyde + H2O + NADP+ -> Glycine betaine + 2 H+ + NADPH in the cytosol. Betaine-aldehyde dehydrogenase (EC 1.2.1.8), encoded by WP_066391450.1.

Starch and sucrose metabolism
- ATP + H2O + Cellobiose -> ADP + D-Glucose 6-phosphate + D-Glucose + H+ in the cytosol. Beta-glucoside kinase, encoded by WP_066398235.1.
- H2O + Maltose -> 2 D-Glucose in the cytosol. Alpha glucosidase (EC 3.2.1.20), encoded by WP_066399299.1.

Aromatic Compounds Degradation, Toluene Pathway
- O2 + Catechol -> 2-Hydroxymuconate semialdehyde in the cytosol. Catechol 2 3 dioxygenase (EC 1.13.11.2), encoded by WP_066392878.1.
- H2O + 2-Hydroxymuconate semialdehyde -> Formate + 2 H+ + 2-Oxopent-4-enoate in the cytosol. 2 hydroxymuconic semi aldehyde (EC 3.7.1.9), encoded by WP_082861471.1.

Cellulose Metabolism
- 2 H2O + Cellulose (n=6 repeating units) -> 3 Cellobiose in the cytosol. Celluase, no gene assigned.

Other Amino Acid Metabolism
- Choline + NAD+ -> Betaine aldehyde + H+ + NADH in the cytosol. Choline dehydrogenase (EC 1.1.1.1), no gene assigned.
- D-Alanine + H2O + O2 -> Hydrogen peroxide + Ammonium + Pyruvate in the cytosol. D amino acid oxidase (EC 1.4.3.3), encoded by WP_066398809.1.

cyanophycin metabolism
- 2 H2O + Cyanophycin (multi-Larginyl-poli [L--aspartic acid]) polimer (n+2) -> L-Arginine + L-Aspartate + Cyanophycin (multi-Larginyl-poli [L--aspartic acid]) polimer (n) in the cytosol. Cyanophycinase, encoded by WP_066392448.1.
- L-Arginine + L-Aspartate + 2 ATP + Cyanophycin (multi-Larginyl-poli [L--aspartic acid]) polimer (n) -> 2 ADP + 2 H+ + 2 Phosphate + Cyanophycin (multi-Larginyl-poli [L--aspartic acid]) polimer (n+2) in the cytosol. Cyanophycin sinthetase, encoded by WP_066392447.1.

Folate biosynthesis
- Dihydroneopterin -> Glycolaldehyde + 2 Amino 4 hydroxy 6 hydroxymethyl 7 8 dihydropteridine in the cytosol. Dihydroneopterin aldolase, encoded by WP_066390577.1.

Riboflavin metabolism
- GTP + 3 H2O -> Formate + 2 H+ + Diphosphate + 2 5 Diamino 6 hydroxy 4 5 phosphoribosylamino pyrimidine in the cytosol. GTP cyclohydrolase II, encoded by WP_066391291.1 or WP_066391320.1.
- H+ + H2O + 2 5 Diamino 6 hydroxy 4 5 phosphoribosylamino pyrimidine -> 5-Amino-6-(5'-phosphoribosylamino)uracil + Ammonium in the cytosol. Diaminohydroxyphosphoribosylaminopyrimidine deaminase, encoded by WP_066391290.1.

Fatty acid synthesis
- 3 H+ + Malonyl-[acyl-carrier protein] + 2 NADPH + Octadecanoyl-ACP (n-C18:0ACP) -> Acyl carrier protein + CO2 + H2O + 2 NADP+ + Eicosanoyl-ACP (n-C20:0) in the cytosol. Fatty acid biosynthesis (n-C20:0), no gene assigned.

Fructose and mannose metabolism
- D-Fructose 1-phosphate <-> Dihydroxyacetone phosphate + D-Glyceraldehyde in the cytosol. D Fructose 1 phosphate D glyceraldehyde 3 phosphate lyase (EC 4.1.2.13), encoded by WP_066399034.1.
- GTP + H+ + D-Mannose 1-phosphate -> GDP-D-mannose + Diphosphate in the cytosol. Mannose 1 phosphate guanylyltransferase (EC 2.7.7.13), encoded by WP_066396175.1.

Methane metabolism
- Formate + NAD+ -> CO2 + NADH in the cytosol. Formate dehydrogenase (EC 1.2.1.2), encoded by (WP_066392121.1 and WP_066392124.1) or (WP_066392124.1 and WP_066394157.1) or (WP_066392124.1 and WP_066394708.1).

Iron uptake and metabolism
- 2 Flavodoxin semi oxidized + NADPH -> 2 Flavodoxin reduced + H+ + NADP+ in the cytosol. Flavodoxin reductase (NADPH), no gene assigned.

Photosynthesis
- H+ + NADP+ + 2 Reduced ferredoxin <-> NADPH + 2 Oxidized ferredoxin in the cytosol. Ferredoxin---NADP+ reductase (EC 1.18.1.2), no gene assigned.

Respiratory chain
- NADP+ + Reduced ferredoxin <-> H+ + NADPH + Oxidized ferredoxin in the cytosol. FRDO (EC 1.18.1.2), no gene assigned.

One carbon pool by folate
- 5,6,7,8-Tetrahydrofolate + S Aminomethyldihydrolipoylprotein -> 5,10-Methylenetetrahydrofolate + Ammonium + Dihydrolipolprotein in the cytosol. Glycine cleavage complex (EC 2.1.2.10), encoded by WP_066396088.1 or (WP_066396088.1 and WP_066397386.1).

Glucan Metabolism
- 3 H2O + Beta-1,3/1,4-glucan (Barley, n=4, Glc beta1->3,4 Glc) -> 4 D-Glucose in the cytosol. Glucan hydrolysis by beta-1,4- and beta-1,3 glucosidase, encoded by WP_082861548.1.
- 5 H2O + Beta-1,3/1,4-glucan (Barley, n=6, Glc beta1->3,4 Glc) -> 6 D-Glucose in the cytosol. Glucan hydrolysis by beta-1,4- and beta-1,3 glucosidase, encoded by WP_082861548.1.

Glutathione metabolism
- 2 Reduced glutathione + Hydrogen peroxide -> Oxidized glutathione + 2 H2O in the cytosol. Glutathione peridoxase (EC 1.11.1.9), encoded by WP_066399347.1.

Channel-type facilitator
- Potassium [cytosol] + H+ [extracellular space] -> H+ [cytosol] + Potassium [extracellular space]. Potassium transport out via proton antiport, encoded by WP_066393910.1 or WP_066396365.1 or WP_066396371.1 or WP_066396378.1 or WP_066396380.1 or WP_082861448.1.

Laminarine Metabolism
- 14 H2O + Laminarin (n=30 repeat units, beta -1,3 glc) -> 15 Laminaribiose in the extracellular space. Laminarinase (extracellular), encoded by WP_082861548.1.

Inositol phosphate metabolism
- D-Glucose 6-phosphate -> 1D-myo-Inositol 1-phosphate in the cytosol. Myo Inositol 1 phosphate synthase (EC 5.5.1.4), encoded by WP_066395081.1.

1 2 Propanediol Catabolism
- CoA + NAD+ + Propanal <-> H+ + NADH + Propanoyl-CoA in the cytosol. Methylmalonate-semialdehyde dehydrogenase (propanol) (EC 1.2.1.87), no gene assigned.

Nicotinate and nicotinamide metabolism
- H+ + Nicotinate + 5-Phospho-alpha-D-ribose 1-diphosphate -> Nicotinate D-ribonucleotide + Diphosphate in the cytosol. NAPRTase (EC 2.4.2.11), encoded by WP_066391875.1.

Other
- H+ + Ammonia <-> Ammonium in the cytosol. Ammomnium proton dissociation, spontaneous (no gene).

Biomass and maintenance functions
- ATP + H2O -> ADP + H+ + Phosphate in the cytosol. Nucleoside-triphosphatase (ATP) (EC 3.6.4.9), encoded by WP_066390555.1 or WP_066393554.1 or WP_066396306.1.
- ATP + H2O -> ADP + H+ + Phosphate in the cytosol. ATP maintenance requirement (EC 3.6.1.15, 3.6.1.3, 3.6.1.5), spontaneous (no gene).

Photorespiration/Glyoxylate Degredation
- H+ + Oxalate -> CO2 + Formate in the cytosol. Oxalate decarboxylase (EC 4.1.1.2), encoded by WP_066399400.1.

Gluconeogenesis
- H+ + Pyruvate + Lipoamide -> CO2 + S-Acetyldihydrolipoamide in the cytosol. Pyruvate dehydrogenase (lipoamide) (EC 1.2.4.1), no gene assigned.
- CoA + S-Acetyldihydrolipoamide <-> Acetyl-CoA + Dihydrolipoamide in the cytosol. Pyruvate dehydrogenase (dihydrolipoamide) reversible (EC 2.3.1.12), no gene assigned.

NAD Metabolism
- Phosphate + N Ribosylnicotinamide C11H15N2O5 <-> H+ + Nicotinamide + Alpha-D-Ribose 1-phosphate in the cytosol. Purine nucleoside phosphorylase (EC 2.4.2.1), encoded by WP_066395854.1 or WP_066398387.1.

Starch metabolism
- 399 H2O + Pullulan (n=1200 repeat units, alpha-1,4 and alph-1,6 bounds) -> 400 Maltotriose in the extracellular space. Pullulane hydrolysis by alpha-1,6 pullulanase and ?, encoded by WP_066396932.1.

Vitamin B6 metabolism
- O2 + Pyridoxine -> Hydrogen peroxide + Pyridoxal in the cytosol. Pyridoxine oxidase (EC 1.4.3.5), no gene assigned.

Raffinose Metabolism
- H2O + Raffinose -> D-Fructose + Melibiose in the cytosol. Raffinose hydrolyzing enzyme (EC 3.2.1.26), encoded by WP_066394871.1 or WP_066398278.1.

Nucleotides
- ATP + H+ + Sulfate -> Adenosine 5'-phosphosulfate + Diphosphate in the cytosol. Sulfate adenylyltransferase (EC 2.7.7.4), encoded by WP_066394296.1.

Alanine, aspartate and glutamate metabolism
- Pyruvate + L-Serine <-> L-Alanine + Hydroxypyruvate in the cytosol. Serine-pyruvate aminotransferase (EC 2.6.1.51), no gene assigned.

Oxidoreduction of electron transfer metabolites
- H+ + NADPH + Succinyl-CoA <-> CoA + NADP+ + Succinic semialdehyde in the cytosol. Succinyl-coA reductase (NADPH) (EC 1.2.1.76), encoded by WP_066392950.1.

SUCC transport
- ATP [cytosol] + H2O [cytosol] + Succinate [extracellular space] -> ADP [cytosol] + H+ [cytosol] + Phosphate [cytosol] + Succinate [cytosol]. Succinate transport via ABC system, encoded by WP_066392135.1.

Lipopolysaccharide biosynthesis
- DTDP-L-rhamnose + NADP+ <-> DTDP-4-dehydro-6-deoxy-L-mannose + H+ + NADPH in the cytosol. DTDP-4-dehydrorhamnose reductase (EC 1.1.1.133), no gene assigned.

Cofactor and Prosthetic Group Metabolism
- Hydrogen peroxide + Reduced thioredoxin -> 2 H2O + Oxidized thioredoxin in the cytosol. Hydrogen peroxide reductase (thioredoxin) (EC 1.11.1.16), encoded by (WP_066391154.1 and WP_066396676.1) or (WP_066396896.1 and WP_066397741.1).

Thiamine metabolism
- H2O + Thiamin -> 4-Amino-5-hydroxymethyl-2-methylpyrimidine + 4-Methyl-5-(2-hydroxyethyl)-thiazole + H+ in the cytosol. Thiaminase (EC 3.5.99.2), encoded by WP_066394175.1.

Tryptophan metabolism
- 2-Oxoglutarate + L-Tryptophan <-> L-Glutamate + Indolepyruvate in the cytosol. Tryptophan transaminase (EC 2.6.1.27), encoded by WP_066398770.1 or WP_066399461.1.

Aminosugar metabolism
- H2O + UDP-N-acetyl-D-glucosamine -> N-Acetyl-D-mannosamine + H+ + UDP in the cytosol. UDP-N-acetyl-D-glucosamine 2-epimerase (Hydrolysis) (EC 5.1.3.7), encoded by WP_066393186.1 or WP_082861596.1.